A KEGG organism pathway
Organism: Methylomarinovum tepidoasis (Prokaryotes > Bacteria > other Gammaproteobacteria > Methylomarinovum)
Projected from a reference pathway through KEGG orthologs, so not all of it need apply to this organism.
Only part of this genome's gene assignments is listed here.

Reaction sequence 1:
1) L-Aspartate => 4-Phospho-L-aspartate. ATP + L-Aspartate <=> ADP + 4-Phospho-L-aspartate (R00480, EC 2.7.2.4). Catalysed by aspartate kinase: MIN45_P0580.
2) 4-Phospho-L-aspartate => L-Aspartate 4-semialdehyde. L-Aspartate 4-semialdehyde + Orthophosphate + NADP+ <=> 4-Phospho-L-aspartate + NADPH + H+ (R02291, EC 1.2.1.11). Catalysed by aspartate-semialdehyde dehydrogenase: MIN45_P1565.
3) L-Aspartate 4-semialdehyde => (2S,4S)-4-Hydroxy-2,3,4,5-tetrahydrodipicolinate. L-Aspartate 4-semialdehyde + Pyruvate <=> (2S,4S)-4-Hydroxy-2,3,4,5-tetrahydrodipicolinate + H2O (R10147, EC 4.3.3.7). Catalysed by 4-hydroxy-tetrahydrodipicolinate synthase: MIN45_P0544.
4) (2S,4S)-4-Hydroxy-2,3,4,5-tetrahydrodipicolinate => 2,3,4,5-Tetrahydrodipicolinate. 2,3,4,5-Tetrahydrodipicolinate + NAD+ + H2O <=> (2S,4S)-4-Hydroxy-2,3,4,5-tetrahydrodipicolinate + NADH + H+ (R04198, EC 1.17.1.8). Catalysed by 4-hydroxy-tetrahydrodipicolinate reductase: MIN45_P0981. Alternatively: 2,3,4,5-Tetrahydrodipicolinate + NADP+ + H2O <=> (2S,4S)-4-Hydroxy-2,3,4,5-tetrahydrodipicolinate + NADPH + H+ (R04199, EC 1.17.1.8). Catalysed by 4-hydroxy-tetrahydrodipicolinate reductase: MIN45_P0981.
5) 2,3,4,5-Tetrahydrodipicolinate => N-Succinyl-2-L-amino-6-oxoheptanedioate. Succinyl-CoA + 2,3,4,5-Tetrahydrodipicolinate + H2O <=> CoA + N-Succinyl-2-L-amino-6-oxoheptanedioate (R04365, EC 2.3.1.117). Catalysed by 2,3,4,5-tetrahydropyridine-2,6-dicarboxylate N-succinyltransferase: MIN45_P1475.
6) N-Succinyl-2-L-amino-6-oxoheptanedioate <=> N-Succinyl-LL-2,6-diaminoheptanedioate. N-Succinyl-LL-2,6-diaminoheptanedioate + 2-Oxoglutarate <=> N-Succinyl-2-L-amino-6-oxoheptanedioate + L-Glutamate (R04475, EC 2.6.1.17). Catalysed by acetylornithine/N-succinyldiaminopimelate aminotransferase: MIN45_P1377.
7) N-Succinyl-LL-2,6-diaminoheptanedioate => LL-2,6-Diaminoheptanedioate. N-Succinyl-LL-2,6-diaminoheptanedioate + H2O <=> Succinate + LL-2,6-Diaminoheptanedioate (R02734, EC 3.5.1.18). Catalysed by succinyl-diaminopimelate desuccinylase: MIN45_P1476.
8) LL-2,6-Diaminoheptanedioate <=> meso-2,6-Diaminoheptanedioate (R02735, EC 5.1.1.7). Catalysed by diaminopimelate epimerase: MIN45_P2290.
9) meso-2,6-Diaminoheptanedioate => L-Lysine. meso-2,6-Diaminoheptanedioate <=> L-Lysine + CO2 (R00451, EC 4.1.1.20). Catalysed by diaminopimelate decarboxylase: MIN45_P2291.

Further reactions:
meso-2,6-Diaminoheptanedioate => UDP-N-acetylmuramoyl-L-alanyl-gamma-D-glutamyl-meso-2,6-diaminopimelate. ATP + UDP-N-acetylmuramoyl-L-alanyl-D-glutamate + meso-2,6-Diaminoheptanedioate <=> ADP + Orthophosphate + UDP-N-acetylmuramoyl-L-alanyl-gamma-D-glutamyl-meso-2,6-diaminopimelate (R02788, EC 6.3.2.13). Catalysed by UDP-N-acetylmuramoyl-L-alanyl-D-glutamate--2,6-diaminopimelate ligase: MIN45_P0392.
UDP-N-acetylmuramoyl-L-alanyl-gamma-D-glutamyl-meso-2,6-diaminopimelate => UDP-N-acetylmuramoyl-L-alanyl-D-glutamyl-6-carboxy-L-lysyl-D-alanyl-D-alanine. ATP + UDP-N-acetylmuramoyl-L-alanyl-gamma-D-glutamyl-meso-2,6-diaminopimelate + D-Alanyl-D-alanine <=> ADP + Orthophosphate + UDP-N-acetylmuramoyl-L-alanyl-D-glutamyl-6-carboxy-L-lysyl-D-alanyl-D-alanine (R04617, EC 6.3.2.10). Catalysed by UDP-N-acetylmuramoyl-tripeptide--D-alanyl-D-alanine ligase: MIN45_P0391.
L-Homoserine <=> L-Aspartate 4-semialdehyde. L-Homoserine + NAD+ <=> L-Aspartate 4-semialdehyde + NADH + H+ (R01773, EC 1.1.1.3). Catalysed by homoserine dehydrogenase: MIN45_P1383.
L-Homoserine <=> L-Aspartate 4-semialdehyde. L-Homoserine + NADP+ <=> L-Aspartate 4-semialdehyde + NADPH + H+ (R01775, EC 1.1.1.3). Catalysed by homoserine dehydrogenase: MIN45_P1383.

The pathway described above: Lysine biosynthesis - Methylomarinovum tepidoasis
KEGG pathway meiy00300
Class: Metabolism > Amino acid metabolism

Modules complete in this genome:
Lysine biosynthesis, succinyl-DAP pathway, aspartate => lysine (M00016)
